# Naphthalene degradation - Marinobacter alkaliphilus
KEGG pathway mall00626
Organism: Marinobacter alkaliphilus (Prokaryotes > Bacteria > other Gammaproteobacteria > Marinobacter)
Genes are placed on KEGG's reference pathway by orthology. The organism may not use every step.
Class: Metabolism > Xenobiotics biodegradation and metabolism

Reactions
- 1-Hydroxymethylnaphthalene => 1-Naphthaldehyde. 1-Hydroxymethylnaphthalene + NAD+ <=> 1-Naphthaldehyde + NADH + H+ (R06917, EC 1.1.1.1). Catalysed by S-(hydroxymethyl)glutathione dehydrogenase / alcohol dehydrogenase: PBN92_01290, PBN92_06920.
- (2-Naphthyl)methanol => 2-Naphthaldehyde. (2-Naphthyl)methanol + NAD+ <=> 2-Naphthaldehyde + NADH + H+ (R06927, EC 1.1.1.1). Catalysed by S-(hydroxymethyl)glutathione dehydrogenase / alcohol dehydrogenase: PBN92_01290, PBN92_06920.
